Upstream protein: Def6
Organism: Rattus norvegicus (translated from human by orthology)
Modification: phosphorylation
Evidence: text mining, prediction, high-throughput screens or automatic expansion of pathway diagrams; not curated as such by hand; the effect may be indirect

Proteins and sites reported downstream:
- Mtor: Ser2481 [REACH; PMID 24113176]